EMBL GEMs Desulfotomaculum geothermicum DSM 3669: Cofactor and Prosthetic Group Biosynthesis
Organism: Desulfotomaculum geothermicum DSM 3669
101 reactions and 80 genes.
The model file names no subsystems; reactions are grouped by the subsystem or pathway that their identifiers have in BiGG, VMH, KEGG or MetaCyc, so a group may be only a fragment of its pathway.

- 4-amino-4-deoxychorismate -> 4-Aminobenzoate + H+ + Pyruvate in the cytosol. 4-aminobenzoate synthase (EC 4.1.3.38), encoded by WP_092482706.1 or WP_092485910.1.
- 4-Aminobenzoate + 6-hydroxymethyl-dihydropterin pyrophosphate -> Dihydropteroate + Diphosphate in the cytosol. Dihydropteroate synthase (EC 2.5.1.15), encoded by WP_092484376.1.
- ATP + Dihydropteroate + L-Glutamate -> ADP + 7,8-Dihydrofolate + H+ + Phosphate in the cytosol. Dihydrofolate synthase (EC 6.3.2.17), encoded by WP_092483813.1 or WP_092484376.1.
- 7,8-Dihydrofolate + H+ + NADPH <-> NADP+ + 5,6,7,8-Tetrahydrofolate in the cytosol. Dihydrofolate reductase (EC 1.5.1.3), no gene assigned.
- Glyceraldehyde 3-phosphate + H+ + Pyruvate -> CO2 + 1-deoxy-D-xylulose 5-phosphate in the cytosol. 1-deoxy-D-xylulose 5-phosphate synthase (EC 2.2.1.7), encoded by WP_092482604.1.
- 1-deoxy-D-xylulose 5-phosphate + H+ + NADPH -> 2-C-methyl-D-erythritol 4-phosphate + NADP+ in the cytosol. 1-deoxy-D-xylulose reductoisomerase (EC 1.1.1.267), encoded by WP_092482483.1.
- 2-C-methyl-D-erythritol 4-phosphate + CTP + H+ -> 4-(cytidine 5'-diphospho)-2-C-methyl-D-erythritol + Diphosphate in the cytosol. 2-C-methyl-D-erythritol 4-phosphate cytidylyltransferase (EC 2.7.7.60), encoded by WP_092484344.1.
- 4-(cytidine 5'-diphospho)-2-C-methyl-D-erythritol + ATP -> 2-phospho-4-(cytidine 5'-diphospho)-2-C-methyl-D-erythritol + ADP + H+ in the cytosol. 4-(cytidine 5'-diphospho)-2-C-methyl-D-erythritol kinase (EC 2.7.1.148), encoded by WP_092482868.1.
- 2-phospho-4-(cytidine 5'-diphospho)-2-C-methyl-D-erythritol -> 2-C-methyl-D-erythritol 2,4-cyclodiphosphate + CMP in the cytosol. 2-C-methyl-D-erythritol 2,4-cyclodiphosphate synthase (EC 4.6.1.12), encoded by WP_092484405.1.
- 2-C-methyl-D-erythritol 2,4-cyclodiphosphate + NADH -> 1-hydroxy-2-methyl-2-(E)-butenyl 4-diphosphate + H2O + NAD+ in the cytosol. 2C-methyl-D-erythritol 2,4 cyclodiphosphate dehydratase, encoded by WP_092481470.1 or WP_092482485.1.
- H+ + 1-hydroxy-2-methyl-2-(E)-butenyl 4-diphosphate + NADH -> Dimethylallyl diphosphate + H2O + NAD+ in the cytosol. 1-hydroxy-2-methyl-2-(E)-butenyl 4-diphosphate reductase (dmpp) (EC 1.17.1.2), encoded by WP_092481848.1.
- Dimethylallyl diphosphate + Isopentenyl diphosphate -> Geranyl diphosphate + Diphosphate in the cytosol. Dimethylallyltranstransferase (EC 2.5.1.1), encoded by WP_092482606.1 or WP_092484643.1.
- Geranyl diphosphate + Isopentenyl diphosphate -> Farnesyl diphosphate + Diphosphate in the cytosol. Geranyltranstransferase (EC 2.5.1.10), encoded by WP_092482606.1 or WP_092484643.1 or WP_092486078.1.
- Farnesyl diphosphate + 5 Isopentenyl diphosphate -> All-trans-Octaprenyl diphosphate + 5 Diphosphate in the cytosol. Octaprenyl pyrophosphate synthase (EC 2.5.1.90), encoded by WP_092484643.1.
- 1,4-Dihydroxy-2-naphthoate + H+ + All-trans-Octaprenyl diphosphate -> 2-Demethylmenaquinol 8 + CO2 + Diphosphate in the cytosol. 1,4-dihydroxy-2-naphthoate octaprenyltransferase (EC 2.5.1.74), no gene assigned.
- Farnesyl diphosphate + 8 Isopentenyl diphosphate -> 8 Diphosphate + Undecaprenyl diphosphate in the cytosol. Undecaprenyl diphosphate synthase (EC 2.5.1, 2.5.1.31, 2.5.1.), encoded by WP_092485932.1 or WP_092486078.1.
- Isopentenyl diphosphate <-> Dimethylallyl diphosphate in the cytosol. Isopentenyl-diphosphate D-isomerase (EC 5.3.3.2), encoded by WP_092482275.1.
- H+ + 1-hydroxy-2-methyl-2-(E)-butenyl 4-diphosphate + NADH -> H2O + Isopentenyl diphosphate + NAD+ in the cytosol. 1-hydroxy-2-methyl-2-(E)-butenyl 4-diphosphate reductase (ipdp) (EC 1.17.1.2), encoded by WP_092481848.1.
- ATP + L-Cysteine + 1-deoxy-D-xylulose 5-phosphate + L-Tyrosine -> 4-Methyl-5-(2-phosphoethyl)-thiazole + L-Alanine + AMP + CO2 + H+ + H2O + Diphosphate + 4-Hydroxy-benzyl alcohol in the cytosol. Thiazole phosphate synthesis, encoded by WP_092481559.1 or WP_092481560.1 or WP_092487228.1 or (WP_092482682.1 and WP_092482732.1).
- 2-Methyl-4-amino-5-hydroxymethylpyrimidine diphosphate + 4-Methyl-5-(2-phosphoethyl)-thiazole + H+ -> Diphosphate + Thiamin monophosphate in the cytosol. Thiamine-phosphate diphosphorylase (EC 2.5.1.3), encoded by WP_092481557.1.
- ATP + Thiamin monophosphate -> ADP + Thiamine diphosphate in the cytosol. Thiamine-phosphate kinase (EC 2.7.4.16), no gene assigned.
- L-Alanine + Pyridoxal 5'-phosphate -> Pyridoxamine 5'-phosphate + Pyruvate in the cytosol. Alanine transaminase, encoded by WP_092481912.1.
- H2O + O2 + Pyridoxamine 5'-phosphate -> Hydrogen peroxide + Ammonium + Pyridoxal 5'-phosphate in the cytosol. Pyridoxamine 5'-phosphate oxidase (EC 1.4.3.5), encoded by WP_092484602.1.
- D-Alanine + Pyridoxal 5'-phosphate -> Pyridoxamine 5'-phosphate + Pyruvate in the cytosol. D-alanine transaminase, encoded by WP_092481912.1.
- ATP + Dehydroglycine + 1-deoxy-D-xylulose 5-phosphate + H+ + IscS with bound sulfur + NADPH -> 4-Methyl-5-(2-phosphoethyl)-thiazole + AMP + CO2 + 2 H2O + IscS sulfur acceptor protein + NADP+ + Diphosphate in the cytosol. Thiazole phosphate synthesis, no gene assigned.
- L-Cysteine + IscS sulfur acceptor protein -> L-Alanine + IscS with bound sulfur in the cytosol. ISC Cysteine desulfuration, encoded by WP_092482679.1.
- [2Fe-1S] desulfurated iron-sulfur cluster + IscS with bound sulfur + IscU scaffold protein -> 4 H+ + IscS sulfur acceptor protein + IscU with bound [2Fe-2S] cluster in the cytosol. ISC [2Fe-2S] regeneration, encoded by WP_092482678.1 and WP_092482679.1.
- FADH2 + 2 Fe2+ + 2 IscS with bound sulfur + IscU with bound [2Fe-2S] cluster -> FAD + 6 H+ + 2 IscS sulfur acceptor protein + IscU with two bound [2Fe-2S] clusters in the cytosol. ISC [2Fe-2S] Synthesis II, encoded by WP_092482678.1 and WP_092482679.1.
- FADH2 + 2 H+ + IscU with two bound [2Fe-2S] clusters -> FAD + IscU with bound [4Fe-4S] cluster in the cytosol. ISC [4Fe-4S] Reduction, encoded by WP_092482678.1 or (WP_092482678.1 and WP_092482679.1).
- 4 H+ + IscU with bound [4Fe-4S] cluster -> [4Fe-4S] iron-sulfur cluster + IscU scaffold protein in the cytosol. ISC [4Fe-4S] Transfer, encoded by WP_092482678.1 and WP_092482679.1.
- [4Fe-4S] iron-sulfur cluster + 2 S-Adenosyl-L-methionine + H+ + NAD+ + Octanoate (protein bound) -> [2Fe-2S] iron-sulfur cluster + 2 5'-Deoxyadenosine + 2 Fe2+ + Lipoate (protein bound) + 2 L-Methionine + NADH in the cytosol. Lipoate synthase, encoded by WP_092482263.1.
- [2Fe-2S] iron-sulfur cluster + S-Adenosyl-L-methionine + Dethiobiotin -> [2Fe-1S] desulfurated iron-sulfur cluster + Biotin + 5'-Deoxyadenosine + H+ + L-Methionine in the cytosol. Biotin synthase, encoded by WP_092484396.1.
- Dethiobiotin + 2 Sulfur <-> Biotin + Hydrogen sulfide in the cytosol. Biotin synthase (EC 2.8.1.6), encoded by WP_092487231.1.
- 5'-Deoxyadenosine + H2O -> 5'-deoxyribose + Adenine in the cytosol. 5'-deoxyadenosine nuclosidase, no gene assigned.
- Fe2+ + Protoporphyrin -> 2 H+ + Protoheme in the cytosol. Ferrochelatase (EC 4.99.1.1), no gene assigned.
- Fe2+ + Sirohydrochlorin -> 3 H+ + Siroheme in the cytosol. Sirohydrochlorin ferrochelatase (EC 4.99.1.4), encoded by WP_092484742.1.
- 4 H+ + IscU with bound [2Fe-2S] cluster -> [2Fe-2S] iron-sulfur cluster + IscU scaffold protein in the cytosol. ISC [2Fe-2S] Transfer, encoded by WP_092482678.1 and WP_092482679.1.
- IscS with bound sulfur + MoaD Protein with bound AMP + NADH -> AMP + IscS sulfur acceptor protein + MoaD Protein with thiocarboxylate + NAD+ in the cytosol. MoaD sulfuration (nadh, assumed), encoded by WP_092482143.1 and WP_092482679.1.
- Cyclic pyranopterin monophosphate + Cu2+ + 2 MoaD Protein with thiocarboxylate -> 5 H+ + 2 MoaD Protein with carboxylate + Molybdopterin in the cytosol. Molybdopterin synthase, encoded by WP_092482143.1 and WP_092482148.1.
- ATP + H+ + MoaD Protein with carboxylate -> MoaD Protein with bound AMP + Diphosphate in the cytosol. Molybdopterin synthase sulfurylase, encoded by WP_092482682.1.
- ATP + H+ + Molybdopterin -> Adenylated molybdopterin + Diphosphate in the cytosol. Molybdopterin adenylyltransferase (EC 2.7.7.75), encoded by WP_092486561.1.
- Molybdenum cofactor + Adenylated molybdopterin -> AMP + Bis-molybdenum cofactor + Cu2+ in the cytosol. Bis-molybdenum cofactor synthase, encoded by WP_092486570.1.
- Bis-molybdenum cofactor + GTP + H+ -> Bis-molybdopterin mono-guanine dinucleotide + Diphosphate in the cytosol. Bis-molybdopterin guanine dinucleotide synthase (single GDP), encoded by WP_092482660.1.
- Bis-molybdopterin mono-guanine dinucleotide + GTP + H+ -> Bis-molybdopterin guanine dinucleotide + Diphosphate in the cytosol. Bis-molybdopterin guanine dinucleotide synthase, encoded by WP_092482660.1.
- 2 H+ + Molybdate + Adenylated molybdopterin -> AMP + Cu2+ + H2O + Molybdenum cofactor in the cytosol. Molybdenum cofactor synthase, encoded by WP_092486570.1.
- 5-amino-1-(5-phospho-D-ribosyl)imidazole + H2O + NAD+ -> 4-Amino-2-methyl-5-phosphomethylpyrimidine + 2 Formate + 3 H+ + NADH in the cytosol. 4-amino-2-methyl-5-phosphomethylpyrimidine synthetase, encoded by WP_092481512.1.
- 4-Amino-2-methyl-5-phosphomethylpyrimidine + ATP -> 2-Methyl-4-amino-5-hydroxymethylpyrimidine diphosphate + ADP in the cytosol. Phosphomethylpyrimidine kinase (EC 2.7.4.7), no gene assigned.
- L-Aspartate + H+ -> Beta-Alanine + CO2 in the cytosol. Aspartate 1-decarboxylase (EC 4.1.1.15), encoded by WP_092484280.1.
- Beta-Alanine + ATP + (R)-Pantoate -> AMP + H+ + (R)-Pantothenate + Diphosphate in the cytosol. Pantothenate synthase (EC 6.3.2.1), encoded by WP_092484277.1.
- ATP + (R)-Pantothenate -> D-4'-Phosphopantothenate + ADP + H+ in the cytosol. Pantothenate kinase (EC 2.7.1.33), encoded by WP_092484297.1.
- D-4'-Phosphopantothenate + CTP + L-Cysteine -> N-((R)-4-Phosphopantothenoyl)-L-cysteine + CMP + H+ + Diphosphate in the cytosol. Phosphopantothenate-cysteine ligase (EC 6.3.2.5), encoded by WP_092483097.1.
- N-((R)-4-Phosphopantothenoyl)-L-cysteine + H+ -> CO2 + Pantetheine 4'-phosphate in the cytosol. Phosphopantothenoylcysteine decarboxylase (EC 4.1.1.36), encoded by WP_092483097.1.
- ATP + H+ + Pantetheine 4'-phosphate -> Dephospho-CoA + Diphosphate in the cytosol. Pantetheine-phosphate adenylyltransferase (EC 2.7.7.3), encoded by WP_092483054.1.
- ATP + Dephospho-CoA -> ADP + CoA + H+ in the cytosol. Dephospho-CoA kinase (EC 2.7.1.24), encoded by WP_092486303.1.
- L-Aspartate + Ubiquinone-8 -> H+ + Iminoaspartate + Ubiquinol-8 in the cytosol. L-aspartate oxidase, encoded by WP_092484283.1.
- Dihydroxyacetone phosphate + Iminoaspartate -> 2 H2O + Phosphate + Quinolinate in the cytosol. Quinolinate synthase (EC 2.5.1.72), encoded by WP_092484393.1.
- 2 H+ + 5-Phospho-alpha-D-ribose 1-diphosphate + Quinolinate -> CO2 + Nicotinate D-ribonucleotide + Diphosphate in the cytosol. Nicotinate-nucleotide diphosphorylase (carboxylating) (EC 2.4.2.19), encoded by WP_092483686.1 or WP_092484286.1.
- L-Aspartate + Menaquinone 8 -> H+ + Iminoaspartate + Menaquinol 8 in the cytosol. L-aspartate oxidase, encoded by WP_092484283.1.
- L-Aspartate + Fumarate -> H+ + Iminoaspartate + Succinate in the cytosol. L-aspartate oxidase (EC 1.5.99), encoded by WP_092484283.1.
- L-Aspartate + O2 -> H+ + Hydrogen peroxide + Iminoaspartate in the cytosol. L-aspartate oxidase (EC 1.4.3.16), encoded by WP_092484283.1.
- GTP + H2O -> Cyclic pyranopterin monophosphate + Diphosphate in the cytosol. Cyclic pyranopterin monophosphate synthase (EC 4.1.99.18), encoded by WP_092482146.1 and WP_092482147.1.
- D-Ribulose 5-phosphate -> 3,4-dihydroxy-2-butanone 4-phosphate + Formate + H+ in the cytosol. 3,4-Dihydroxy-2-butanone-4-phosphate synthase (EC 4.1.99.12), encoded by WP_092483194.1.
- 4-(1-D-Ribitylamino)-5-aminouracil + 3,4-dihydroxy-2-butanone 4-phosphate -> 6,7-Dimethyl-8-(1-D-ribityl)lumazine + 2 H2O + Phosphate in the cytosol. Riboflavin synthase (EC 2.5.1.78), encoded by WP_092483059.1 or (WP_092483059.1 and WP_092483060.1).
- 2 6,7-Dimethyl-8-(1-D-ribityl)lumazine -> 4-(1-D-Ribitylamino)-5-aminouracil + Riboflavin in the cytosol. Riboflavin synthase (EC 2.5.1.9), encoded by WP_092483060.1 or (WP_092483059.1 and WP_092483060.1).
- ATP + Riboflavin -> ADP + FMN + H+ in the cytosol. Riboflavin kinase (EC 2.7.1.26), encoded by WP_092482495.1.
- ATP + FMN + H+ -> FAD + Diphosphate in the cytosol. FMN adenylyltransferase (EC 2.7.7.2), encoded by WP_092482495.1.
- FMN + H+ + NADH -> Reduced FMN + NAD+ in the cytosol. FMN reductase (EC 1.5.1.42), encoded by WP_092484848.1.
- Oxidized glutathione + H+ + NADPH <-> 2 Reduced glutathione + NADP+ in the cytosol. Glutathione oxidoreductase (EC 1.8.1.7), no gene assigned.
- GTP + H2O -> 2-Amino-4-hydroxy-6-(erythro-1,2,3-trihydroxypropyl)dihydropteridine triphosphate + Formate + H+ in the cytosol. GTP cyclohydrolase I (EC 3.5.4.16), encoded by WP_092483406.1.
- 2-Amino-4-hydroxy-6-(erythro-1,2,3-trihydroxypropyl)dihydropteridine triphosphate + H2O -> Dihydroneopterin monophosphate + H+ + Diphosphate in the cytosol. Dihydroneopterin triphosphate pyrophosphatase (EC 3.6.1.67), encoded by WP_092481538.1 or WP_092483503.1 or WP_092487624.1.
- Dihydroneopterin monophosphate + H2O -> Dihydroneopterin + Phosphate in the cytosol. Dihydroneopterin monophosphate dephosphorylase (EC 3.6.1.-), encoded by WP_092481538.1 or WP_092487624.1.
- Dihydroneopterin <-> 6-hydroxymethyl dihydropterin + Glycolaldehyde in the cytosol. Dihydroneopterin aldolase reversible (EC 4.1.2.25), encoded by WP_092482013.1.
- 6-hydroxymethyl dihydropterin + ATP -> 6-hydroxymethyl-dihydropterin pyrophosphate + AMP + H+ in the cytosol. 6-hydroxymethyl-dihydropterin pyrophosphokinase (EC 2.7.6.3), encoded by WP_092484188.1.
- GTP + 3 H2O -> 2,5-Diamino-6-(ribosylamino)-4-(3H)-pyrimidinone 5'-phosphate + Formate + 2 H+ + Diphosphate in the cytosol. GTP cyclohydrolase II (25drapp) (EC 3.5.4.25), encoded by WP_092483194.1.
- 2,5-Diamino-6-(ribosylamino)-4-(3H)-pyrimidinone 5'-phosphate + H+ + H2O -> 5-Amino-6-(5'-phosphoribosylamino)uracil + Ammonium in the cytosol. Diaminohydroxyphosphoribosylaminopryrimidine deaminase (25drapp) (EC 3.5.4.26), encoded by WP_092483061.1.
- 5-Amino-6-(5'-phosphoribosylamino)uracil + H+ + NADPH -> 5-Amino-6-(5'-phosphoribitylamino)uracil + NADP+ in the cytosol. 5-amino-6-(5-phosphoribosylamino)uracil reductase (EC 1.1.1.193), encoded by WP_092483061.1.
- 5-Amino-6-(5'-phosphoribitylamino)uracil + H2O -> 4-(1-D-Ribitylamino)-5-aminouracil + Phosphate in the cytosol. Pyrimidine phosphatase (EC 3.1.3.-), no gene assigned.
- ATP + GTP -> AMP + Guanosine 3'-diphosphate 5'-triphosphate + H+ in the cytosol. GTP diphosphokinase (EC 2.7.6.5), encoded by WP_092482690.1.
- Guanosine 3'-diphosphate 5'-triphosphate + H2O -> GTP + Diphosphate in the cytosol. Guanosine 3'-diphosphate 5'-triphosphate 3'-diphosphatase (EC 3.1.7.2), no gene assigned.
- H+ + Octanoyl-ACP (n-C8:0ACP) -> Acyl carrier protein + Octanoate (protein bound) in the cytosol. Lipoyl(octanoyl) transferase, no gene assigned.
- 3-Methyl-2-oxobutanoate + H2O + 5,10-Methylenetetrahydrofolate -> 2-Dehydropantoate + 5,6,7,8-Tetrahydrofolate in the cytosol. 3-methyl-2-oxobutanoate hydroxymethyltransferase (EC 2.1.2.11), encoded by WP_092483303.1.
- 2-Dehydropantoate + H+ + NADPH -> NADP+ + (R)-Pantoate in the cytosol. 2-dehydropantoate 2-reductase (EC 1.1.1.169), encoded by WP_092483008.1 or WP_092483301.1.
- H2O + NAD+ -> AMP + 2 H+ + NMN in the cytosol. NAD diphosphatase (EC 3.6.1.9), encoded by WP_092481821.1.
- ATP + H+ + NMN -> NAD+ + Diphosphate in the cytosol. Nicotinamide-nucleotide adenylyltransferase (EC 2.7.7.18), encoded by WP_092483869.1.
- ATP + NAD+ -> ADP + H+ + NADP+ in the cytosol. NAD kinase (EC 2.7.1.23), encoded by WP_092482603.1.
- ATP + Deamino-NAD+ + Ammonium -> AMP + H+ + NAD+ + Diphosphate in the cytosol. NAD synthase (nh3) (EC 6.3.1.5), encoded by WP_092486854.1.
- H2O + Nicotinamide -> Nicotinate + Ammonium in the cytosol. Nicotinamidase (EC 3.5.1.19), encoded by WP_092483363.1.
- S-Adenosyl-L-methionine + NADPH + L-Tyrosine -> P-Cresol + 5'-Deoxyadenosine + Dehydroglycine + H+ + L-Methionine + NADP+ in the cytosol. Tyrosine lyase (EC 4.1.99.19), encoded by WP_092481559.1.
- 4-Hydroxy-L-threonine + ATP -> ADP + H+ + O-Phospho-4-hydroxy-L-threonine in the cytosol. 4-Hydroxy-L-threonine kinase (EC 2.7.1), no gene assigned.
- H2O + O-Phospho-4-hydroxy-L-threonine -> 4-Hydroxy-L-threonine + Phosphate in the cytosol. 4-Hydroxy-L-threonine synthase (EC 4.2.3.1), encoded by WP_092485785.1.
- Coproporphyrinogen III + 2 H+ + O2 -> 2 CO2 + 2 H2O + Protoporphyrinogen IX in the cytosol. Coproporphyrinogen oxidase (O2 required) (EC 1.3.3.3), encoded by WP_092481616.1 or WP_092482157.1.
- 1.5 O2 + Protoporphyrinogen IX -> 3 H2O + Protoporphyrin in the cytosol. Protoporphyrinogen oxidase (aerobic) (EC 1.3.3.4), encoded by WP_092481921.1.
- L-Glutamate 1-semialdehyde <-> 5-Amino-4-oxopentanoate in the cytosol. Glutamate-1-semialdehyde aminotransferase (EC 5.4.3.8), encoded by WP_092484768.1.
- 2 5-Amino-4-oxopentanoate -> H+ + 2 H2O + Porphobilinogen in the cytosol. Porphobilinogen synthase (EC 4.2.1.24), encoded by WP_092484757.1.
- H2O + 4 Porphobilinogen -> Hydroxymethylbilane + 4 Ammonium in the cytosol. Hydroxymethylbilane synthase (EC 4.3.1.8), encoded by WP_092484748.1.
- Hydroxymethylbilane -> H2O + Uroporphyrinogen III in the cytosol. Uroporphyrinogen-III synthase (EC 4.2.1.75), encoded by WP_092484751.1.
- 2 S-Adenosyl-L-methionine + Uroporphyrinogen III -> 2 S-Adenosyl-L-homocysteine + Dihydrosirohydrochlorin + H+ in the cytosol. Uroporphyrinogen methyltransferase (EC 2.1.1.107), encoded by WP_092484751.1.
- Dihydrosirohydrochlorin + NAD+ -> H+ + NADH + Sirohydrochlorin in the cytosol. Sirohydrochlorin dehydrogenase (NAD) (EC 1.3.1.76), encoded by WP_092484742.1.
- 4 H+ + Uroporphyrinogen III -> 4 CO2 + Coproporphyrinogen III in the cytosol. Uroporphyrinogen decarboxylase (uroporphyrinogen III) (EC 4.1.1.37), no gene assigned.
- L-Glutamyl-tRNA(Glu) + H+ + NADPH -> L-Glutamate 1-semialdehyde + NADP+ + TRNA (Glu) in the cytosol. Glutamyl-tRNA reductase (EC 1.2.1.70), encoded by WP_092484745.1.
- ATP + L-Glutamate + TRNA (Glu) -> AMP + L-Glutamyl-tRNA(Glu) + Diphosphate in the cytosol. Glutamyl-tRNA synthetase (EC 6.1.1.24), encoded by WP_092484347.1.